Organism: Manihot esculenta
Source: PlantRegMap
Method: promoter scan with the factor's binding motif, no further support

Genes with the motif in their promoter (293):
Manes.07G012800, Manes.02G192700, Manes.07G086200, Manes.13G036100, Manes.09G107700, Manes.04G046900, Manes.14G022900, Manes.10G112700, Manes.04G059100, Manes.14G166400, Manes.01G246700, Manes.13G151000, Manes.03G134100, Manes.14G027000, Manes.02G224400, Manes.15G016900, Manes.07G034300, Manes.08G169700, Manes.S022700, Manes.01G164600, Manes.03G047900, Manes.18G070500, Manes.06G012300, Manes.10G127900, Manes.06G142900,
Manes.02G220400, Manes.02G095000, Manes.14G072300, Manes.04G165900, Manes.04G024100, Manes.17G083500, Manes.12G024600, Manes.06G146100, Manes.17G077000, Manes.16G102300, Manes.16G059200, Manes.03G013600, Manes.13G107500, Manes.05G031400, Manes.11G080400, Manes.13G103200, Manes.06G061500, Manes.11G116000, Manes.02G207400, Manes.05G082300, Manes.02G074900, Manes.06G021000, Manes.05G011100, Manes.01G115900, Manes.11G061000,
Manes.03G147000, Manes.15G079200, Manes.09G152000, Manes.14G164900, Manes.07G095300, Manes.03G134200, Manes.S058300, Manes.02G087400, Manes.04G038700, Manes.07G138700, Manes.13G150900, Manes.10G134400, Manes.12G049300, Manes.12G083900, Manes.S048200, Manes.06G076500, Manes.08G054000, Manes.05G180400, Manes.06G041800, Manes.11G156700, Manes.12G008100, Manes.07G116900, Manes.08G163000, Manes.14G042900, Manes.15G133600,
Manes.13G087800, Manes.10G127500, Manes.06G116200, Manes.03G082800, Manes.08G085000, Manes.01G113400, Manes.14G166300, Manes.03G002800, Manes.18G140700, Manes.08G043500, Manes.07G002000, Manes.14G043000, Manes.01G039300, Manes.08G089100, Manes.06G108800, Manes.01G068400, Manes.05G043100, Manes.03G023500, Manes.01G133600, Manes.03G157200, Manes.08G148900, Manes.03G028400, Manes.10G005900, Manes.04G150500, Manes.01G129900,
Manes.S013800, Manes.02G112300, Manes.14G115500, Manes.02G141200, Manes.15G018500, Manes.10G101700, Manes.18G007300, Manes.12G136000, Manes.03G189200, Manes.10G054700, Manes.02G221300, Manes.01G073400, Manes.03G092000, Manes.04G147300, Manes.02G054500, Manes.09G143200, Manes.S024200, Manes.10G021600, Manes.06G037100, Manes.02G113400, Manes.01G163000, Manes.14G068800, Manes.16G119000, Manes.15G121100, Manes.02G183800,
Manes.08G075600, Manes.06G128400, Manes.01G112400, Manes.09G040500, Manes.12G120700, Manes.13G024700, Manes.10G082700, Manes.08G060800, Manes.05G032500, Manes.10G003000, Manes.05G038800, Manes.09G044500, Manes.05G120700, Manes.10G103100, Manes.11G095800, Manes.06G079200, Manes.16G020000, Manes.12G112200, Manes.14G148500, Manes.15G024200, Manes.15G067200, Manes.08G114000, Manes.03G171200, Manes.05G028400, Manes.01G215800,
Manes.12G086000, Manes.03G126200, Manes.14G161200, Manes.08G023700, Manes.10G021500, Manes.18G033700, Manes.16G125100, Manes.02G083700, Manes.S105200, Manes.08G127200, Manes.09G157400, Manes.10G119600, Manes.S042800, Manes.15G150600, Manes.02G002100, Manes.15G060200, Manes.11G146800, Manes.05G070600, Manes.01G141000, Manes.15G092500, Manes.08G052400, Manes.06G010700, Manes.01G114400, Manes.03G167800, Manes.05G178800,
Manes.01G032400, Manes.15G143400, Manes.15G176900, Manes.05G185700, Manes.01G027800, Manes.01G141300, Manes.14G093600, Manes.03G204200, Manes.04G101500, Manes.05G168400, Manes.02G110500, Manes.08G042300, Manes.09G032600, Manes.01G153900, Manes.09G158500, Manes.02G056300, Manes.10G123300, Manes.18G122000, Manes.08G141800, Manes.06G133900, Manes.01G092300, Manes.08G101900, Manes.05G025000, Manes.11G135700, Manes.11G004300,
Manes.06G156100, Manes.01G211900, Manes.01G083700, Manes.02G204800, Manes.18G042300, Manes.11G043700, Manes.08G084300, Manes.04G066300, Manes.01G064700, Manes.04G104500, Manes.05G152100, Manes.17G032100, Manes.17G079200, Manes.12G133800, Manes.17G090000, Manes.16G009400, Manes.17G071500, Manes.09G009500, Manes.02G011100, Manes.01G070500, Manes.15G119000, Manes.S042900, Manes.14G172900, Manes.07G046200, Manes.01G005200,
Manes.18G125400, Manes.05G119900, Manes.14G088800, Manes.11G118000, Manes.02G203300, Manes.15G139100, Manes.17G021800, Manes.05G203000, Manes.13G050400, Manes.15G120800, Manes.05G027700, Manes.06G135100, Manes.02G077800, Manes.05G164600, Manes.02G083400, Manes.12G027500, Manes.17G086300, Manes.11G129200, Manes.08G017100, Manes.15G044400, Manes.15G093600, Manes.05G011200, Manes.03G022000, Manes.09G025400, Manes.10G134200,
Manes.05G093100, Manes.02G210600, Manes.12G108400, Manes.01G043600, Manes.02G154400, Manes.01G268000, Manes.18G103800, Manes.13G146400, Manes.11G048900, Manes.12G143600, Manes.01G171900, Manes.11G146700, Manes.15G012600, Manes.17G033500, Manes.01G252400, Manes.15G016600, Manes.04G049200, Manes.03G029200, Manes.08G136600, Manes.10G053800, Manes.05G152200, Manes.18G105300, Manes.05G098100, Manes.17G043900, Manes.12G088300,
Manes.07G088800, Manes.11G021800, Manes.01G051100, Manes.15G151200, Manes.13G031100, Manes.14G023000, Manes.11G000600, Manes.02G071400, Manes.10G065000, Manes.11G131100, Manes.09G057500, Manes.04G076300, Manes.03G167100, Manes.01G130700, Manes.06G023700, Manes.03G126300, Manes.14G043100, Manes.07G092100

Regulon: Manes.01G200800 targets
